Organism: Oryza sativa Japonica Group
Source: MapMan bin assignment (MapMan store resource 541)

Genes assigned to this bin (1):
- LOC4326895 (uncharacterized LOC4326895)

MapMan bin: Nucleotide metabolism > deoxynucleotides > catabolism > dCMP deaminase
Identifier: 6.3.3.1
Parent bin: Nucleotide metabolism > deoxynucleotides > catabolism
